Photosynthesis > calvin cycle > ribulose-1,5-bisphosphat carboxylase/oxygenase (RuBisCo) activity > RuBisCo assembly > CPN60 chaperonin heterodimer > subunit alpha
Cardamine hirsuta, MapMan bin assignment (PLAZA 5.0)

Identifier: 1.2.1.2.1.1
Parent bin: Photosynthesis > calvin cycle > ribulose-1,5-bisphosphat carboxylase/oxygenase (RuBisCo) activity > RuBisCo assembly > CPN60 chaperonin heterodimer

Genes assigned to this bin (2):
- CARHR194180
- CARHR120720
